Mismatch repair - Penicillium psychrofluorescens
KEGG pathway ppsf03430
Organism: Penicillium psychrofluorescens (Eukaryotes > Fungi > Ascomycetes > Eurotiomycetes)
The steps and any description are KEGG's general ones. This genome's genes are matched to them by orthology.
Only part of this genome's gene assignments is listed here.
Class: Genetic Information Processing > Replication and repair

Genes:
* PFLUO_LOCUS7531 (300793709): DNA polymerase delta subunit 1 [K02327; EC 2.7.7.7]
* PFLUO_LOCUS7518 (300793694): DNA polymerase delta subunit 3 [K03504]
* PFLUO_LOCUS7415 (300793580): DNA polymerase delta subunit 4 [K03505]
* PFLUO_LOCUS9199 (300795561): replication factor A1 [K07466]
* PFLUO_LOCUS5181 (300791098): DNA mismatch repair protein MLH1 [K08734]
* PFLUO_LOCUS4475 (300790314): DNA mismatch repair protein MSH2 [K08735]
* msh3 (300788302): DNA mismatch repair protein MSH3 [K08736]
* PFLUO_LOCUS7984 (300794211): DNA mismatch repair protein MSH6 [K08737]
* PFLUO_LOCUS8224 (300794479): DNA mismatch repair protein MLH3 [K08739]
* PFLUO_LOCUS9509 (300795906): DNA ligase 1 [K10747; EC 6.5.1.1, 6.5.1.6, 6.5.1.7]
* PFLUO_LOCUS4060 (300789854): replication factor C subunit 1 [K10754]
* PFLUO_LOCUS3100 (300788788): replication factor C subunit 2/4 [K10755]
* PFLUO_LOCUS374 (300789497): replication factor C subunit 2/4 [K10755]
* PFLUO_LOCUS4064 (300789858): replication factor C subunit 3/5 [K10756]
* PFLUO_LOCUS5765 (300791746): replication factor C subunit 3/5 [K10756]
